Path2Models BMID000000141600: Polyketide sugar unit biosynthesis
Organism: Pyrobaculum aerophilum (strain ATCC 51768 / IM2 / DSM 7523 / JCM 9630 / NBRC 100827)
1 reaction and 1 gene.
The model assigns no subsystems; reactions are grouped by the KEGG pathway of their KEGG reaction, so a group may be only a fragment of its pathway. Arrows are two-way because the pipeline did not curate directions.

1. dTTP:alpha-D-glucose-1-phosphate thymidylyltransferase (MNXR31449_i), EC 2.7.7.24, 2.7.7.33
   H(+) + diphosphate(3-) + dTDP-alpha-D-glucose <=> H(+) + dTTP(3-) + alpha-D-glucose 1-phosphate(2-)  (intracellular)
   Genes: PAE_RS10220 [PAE3024]